Organism: Mus musculus (translated from human by orthology)

Regulation collected from pathway and interaction resources:
1. Signalling regulators without a cited paper, each inhibits [this gene product]: Satb2 [Wang]
2. Chd8 (ATP-dependent chromatin remodeler CHD8) regulates transcription of [this gene product] [TRRUST; PMID 20085832]

Target: Hoxa2
Identifier: P31245
Protein name: Homeobox protein Hox-A2